ecHumanGEM (ecModels, model): Arachidonic acid metabolism (part 6 of 7)
Organism: Homo sapiens
1566 reactions and 108 genes.

1169. (No9) (HMR_1050No9)
   2.0276e-07 prot_P21266 + pmet_HMR_1050 -> hepoxilin A3-c  (cytosol)
   Genes: GSTM3

1170. (No10) (HMR_1050No10)
   2.0276e-07 prot_O14880 + pmet_HMR_1050 -> hepoxilin A3-c  (cytosol)
   Genes: MGST3

1171. (No11) (HMR_1050No11)
   3.7037e-06 prot_O14684 + pmet_HMR_1050 -> hepoxilin A3-c  (cytosol)
   Genes: PTGES

1172. (No12) (HMR_1050No12)
   2.0276e-07 prot_P78417 + pmet_HMR_1050 -> hepoxilin A3-c  (cytosol)
   Genes: GSTO1

1173. (No13) (HMR_1050No13)
   2.0276e-07 prot_O60760 + pmet_HMR_1050 -> hepoxilin A3-c  (cytosol)
   Genes: HPGDS

1174. (No14) (HMR_1050No14)
   2.0276e-07 prot_Q03013 + pmet_HMR_1050 -> hepoxilin A3-c  (cytosol)
   Genes: GSTM4

1175. (No15) (HMR_1050No15)
   2.0276e-07 prot_O15217 + pmet_HMR_1050 -> hepoxilin A3-c  (cytosol)
   Genes: GSTA4

1176. (No16) (HMR_1050No16)
   2.0276e-07 prot_Q16772 + pmet_HMR_1050 -> hepoxilin A3-c  (cytosol)
   Genes: GSTA3

1177. (No17) (HMR_1050No17)
   2.0276e-07 prot_Q7RTV2 + pmet_HMR_1050 -> hepoxilin A3-c  (cytosol)
   Genes: GSTA5

1178. (No18) (HMR_1050No18)
   2.0276e-07 prot_Q9Y2Q3 + pmet_HMR_1050 -> hepoxilin A3-c  (cytosol)
   Genes: GSTK1

1179. (No19) (HMR_1050No19)
   2.0276e-07 prot_P28161 + pmet_HMR_1050 -> hepoxilin A3-c  (cytosol)
   Genes: GSTM2

1180. (No20) (HMR_1050No20)
   2.0276e-07 prot_P08263 + pmet_HMR_1050 -> hepoxilin A3-c  (cytosol)
   Genes: GSTA1

1181. (No21) (HMR_1050No21)
   2.0276e-07 prot_P09210 + pmet_HMR_1050 -> hepoxilin A3-c  (cytosol)
   Genes: GSTA2

1182. (No2) (HMR_0988No2)
   6.4152e-06 prot_P30041 + pmet_HMR_0988 -> 15(S)-HPETE + 2 GSH  (cytosol)
   Genes: PRDX6

1183. (No3) (HMR_0988No3)
   4.1459e-07 prot_Q8TED1 + pmet_HMR_0988 -> 15(S)-HPETE + 2 GSH  (cytosol)
   Genes: GPX8

1184. (No4) (HMR_0988No4)
   3.0525e-06 prot_P36969 + pmet_HMR_0988 -> 15(S)-HPETE + 2 GSH  (cytosol)
   Genes: GPX4

1185. (No5) (HMR_0988No5)
   4.1459e-07 prot_P18283 + pmet_HMR_0988 -> 15(S)-HPETE + 2 GSH  (cytosol)
   Genes: GPX2

1186. (No6) (HMR_0988No6)
   4.1459e-07 prot_P59796 + pmet_HMR_0988 -> 15(S)-HPETE + 2 GSH  (cytosol)
   Genes: GPX6

1187. (No7) (HMR_0988No7)
   4.1459e-07 prot_P22352 + pmet_HMR_0988 -> 15(S)-HPETE + 2 GSH  (cytosol)
   Genes: GPX3

1188. (No8) (HMR_0988No8)
   4.1459e-07 prot_O75715 + pmet_HMR_0988 -> 15(S)-HPETE + 2 GSH  (cytosol)
   Genes: GPX5

1189. (No9) (HMR_0988No9)
   4.1459e-07 prot_P07203 + pmet_HMR_0988 -> 15(S)-HPETE + 2 GSH  (cytosol)
   Genes: GPX1

1190. (No2) (HMR_0960No2)
   6.4152e-06 prot_P30041 + pmet_HMR_0960 -> 5(S)-HETE + GSSG + H2O  (cytosol)
   Genes: PRDX6

1191. (No3) (HMR_0960No3)
   1.3607e-06 prot_Q8TED1 + pmet_HMR_0960 -> 5(S)-HETE + GSSG + H2O  (cytosol)
   Genes: GPX8

1192. (No4) (HMR_0960No4)
   3.0525e-06 prot_P36969 + pmet_HMR_0960 -> 5(S)-HETE + GSSG + H2O  (cytosol)
   Genes: GPX4

1193. (No5) (HMR_0960No5)
   1.3607e-06 prot_P18283 + pmet_HMR_0960 -> 5(S)-HETE + GSSG + H2O  (cytosol)
   Genes: GPX2

1194. (No6) (HMR_0960No6)
   1.3607e-06 prot_P59796 + pmet_HMR_0960 -> 5(S)-HETE + GSSG + H2O  (cytosol)
   Genes: GPX6

1195. (No7) (HMR_0960No7)
   1.3607e-06 prot_P22352 + pmet_HMR_0960 -> 5(S)-HETE + GSSG + H2O  (cytosol)
   Genes: GPX3

1196. (No8) (HMR_0960No8)
   1.3607e-06 prot_O75715 + pmet_HMR_0960 -> 5(S)-HETE + GSSG + H2O  (cytosol)
   Genes: GPX5

1197. (No9) (HMR_0960No9)
   1.3607e-06 prot_P07203 + pmet_HMR_0960 -> 5(S)-HETE + GSSG + H2O  (cytosol)
   Genes: GPX1

1198. (No1) (HMR_0967No1)
   5(S)-HETE [endoplasmic reticulum] + 2 H+ [endoplasmic reticulum] + O2 [endoplasmic reticulum] + 2.1204e-05 prot_P18054 [cytosol] -> H2O [endoplasmic reticulum] + leukotriene B4 [endoplasmic reticulum]
   Genes: ALOX12

1199. Leukotriene-B4 20-Monooxygenase (arm) (arm_RE3514R)
   H+ + leukotriene B4 + NADPH + O2 -> pmet_RE3514R  (endoplasmic reticulum)
   Genes: CYP4F22 or CYP4F2 or CYP4F3

1200. Leukotriene-B4 20-Monooxygenase (No1) (RE3514RNo1)
   0.00010808 prot_Q6NT55 [cytosol] + pmet_RE3514R [endoplasmic reticulum] -> H2O [endoplasmic reticulum] + NADP+ [endoplasmic reticulum] + 5,12,20-TriHETE [endoplasmic reticulum]
   Genes: CYP4F22

1201. Leukotriene-B4 20-Monooxygenase (No2) (RE3514RNo2)
   0.0006065 prot_P78329 [cytosol] + pmet_RE3514R [endoplasmic reticulum] -> H2O [endoplasmic reticulum] + NADP+ [endoplasmic reticulum] + 5,12,20-TriHETE [endoplasmic reticulum]
   Genes: CYP4F2

1202. Leukotriene-B4 20-Monooxygenase (No3) (RE3514RNo3)
   1.177e-05 prot_Q08477 [cytosol] + pmet_RE3514R [endoplasmic reticulum] -> H2O [endoplasmic reticulum] + NADP+ [endoplasmic reticulum] + 5,12,20-TriHETE [endoplasmic reticulum]
   Genes: CYP4F3

1203. (arm) (arm_HMR_0983)
   arachidonate + O2 -> pmet_HMR_0983  (cytosol)
   Genes: ALOX15 or ALOX15B

1204. (No1) (HMR_0983No1)
   6.0386e-06 prot_P16050 + pmet_HMR_0983 -> 15(S)-HPETE  (cytosol)
   Genes: ALOX15

1205. (No2) (HMR_0983No2)
   6.0386e-06 prot_O15296 + pmet_HMR_0983 -> 15(S)-HPETE  (cytosol)
   Genes: ALOX15B

1206. (arm) (arm_HMR_0985)
   arachidonate + O2 -> pmet_HMR_0985  (nucleus)
   Genes: ALOX15 or ALOX15B

1207. (No1) (HMR_0985No1)
   6.0386e-06 prot_P16050 [cytosol] + pmet_HMR_0985 [nucleus] -> 15(S)-HPETE [nucleus]
   Genes: ALOX15

1208. (No1) (HMR_1016No1)
   15(S)-HPETE [nucleus] + O2 [nucleus] + 2.1204e-05 prot_P09917 [cytosol] -> 5,6-epoxytetraene [nucleus] + H2O2 [nucleus]
   Genes: ALOX5

1209. (arm) (arm_HMR_1021)
   5,6-epoxytetraene + H2O -> pmet_HMR_1021  (nucleus)
   Genes: EPHX2 or EPHX1

1210. (No1) (HMR_1021No1)
   5.5556e-05 prot_P34913 [cytosol] + pmet_HMR_1021 [nucleus] -> lipoxin B4 [nucleus]
   Genes: EPHX2

1211. (reversible) (arm) (arm_HMR_1021_REV)
   lipoxin B4 -> pmet_HMR_1021_REV  (nucleus)
   Genes: EPHX2 or EPHX1

1212. (reversible) (No1) (HMR_1021_REVNo1)
   5.5556e-05 prot_P34913 [cytosol] + pmet_HMR_1021_REV [nucleus] -> 5,6-epoxytetraene [nucleus] + H2O [nucleus]
   Genes: EPHX2

1213. (arm) (arm_HMR_1026)
   5,6-epoxytetraene + H2O -> pmet_HMR_1026  (nucleus)
   Genes: EPHX2 or EPHX1

1214. (No1) (HMR_1026No1)
   5.5556e-05 prot_P34913 [cytosol] + pmet_HMR_1026 [nucleus] -> lipoxin A4 [nucleus]
   Genes: EPHX2

1215. (reversible) (arm) (arm_HMR_1026_REV)
   lipoxin A4 -> pmet_HMR_1026_REV  (nucleus)
   Genes: EPHX2 or EPHX1

1216. (reversible) (No1) (HMR_1026_REVNo1)
   5.5556e-05 prot_P34913 [cytosol] + pmet_HMR_1026_REV [nucleus] -> 5,6-epoxytetraene [nucleus] + H2O [nucleus]
   Genes: EPHX2

1217. (reversible) (No2) (HMR_1026_REVNo2)
   5.2411e-06 prot_P07099 [cytosol] + pmet_HMR_1026_REV [nucleus] -> 5,6-epoxytetraene [nucleus] + H2O [nucleus]
   Genes: EPHX1

1218. (No2) (HMR_1026No2)
   5.2411e-06 prot_P07099 [cytosol] + pmet_HMR_1026 [nucleus] -> lipoxin A4 [nucleus]
   Genes: EPHX1

1219. (reversible) (No2) (HMR_1021_REVNo2)
   5.2411e-06 prot_P07099 [cytosol] + pmet_HMR_1021_REV [nucleus] -> 5,6-epoxytetraene [nucleus] + H2O [nucleus]
   Genes: EPHX1

1220. (No2) (HMR_1021No2)
   5.2411e-06 prot_P07099 [cytosol] + pmet_HMR_1021 [nucleus] -> lipoxin B4 [nucleus]
   Genes: EPHX1

1221. (reversible) (No1) (HMR_1011_REVNo1)
   15(S)-HPETE [nucleus] + 6.0386e-06 prot_P18054 [cytosol] -> 14,15-DiHETE [nucleus]
   Genes: ALOX12

1222. (No1) (HMR_1011No1)
   14,15-DiHETE [nucleus] + 6.0386e-06 prot_P18054 [cytosol] -> 15(S)-HPETE [nucleus]
   Genes: ALOX12

1223. (No1) (HMR_1014No1)
   14,15-DiHETE [nucleus] + 2 H+ [nucleus] + O2 [nucleus] + 2.1204e-05 prot_P09917 [cytosol] -> H2O [nucleus] + lipoxin B4 [nucleus]
   Genes: ALOX5

1224. (No2) (HMR_0985No2)
   6.0386e-06 prot_O15296 [cytosol] + pmet_HMR_0985 [nucleus] -> 15(S)-HPETE [nucleus]
   Genes: ALOX15B

1225. (arm) (arm_HMR_0986)
   arachidonate + O2 -> pmet_HMR_0986  (endoplasmic reticulum)
   Genes: ALOX15 or ALOX15B

1226. (No1) (HMR_0986No1)
   6.0386e-06 prot_P16050 [cytosol] + pmet_HMR_0986 [endoplasmic reticulum] -> 15(S)-HPETE [endoplasmic reticulum]
   Genes: ALOX15

1227. (No1) (HMR_1017No1)
   15(S)-HPETE [endoplasmic reticulum] + O2 [endoplasmic reticulum] + 2.1204e-05 prot_P09917 [cytosol] -> 5,6-epoxytetraene [endoplasmic reticulum] + H2O2 [endoplasmic reticulum]
   Genes: ALOX5

1228. (arm) (arm_HMR_1022)
   5,6-epoxytetraene + H2O -> pmet_HMR_1022  (endoplasmic reticulum)
   Genes: EPHX2 or EPHX1

1229. (No1) (HMR_1022No1)
   5.5556e-05 prot_P34913 [cytosol] + pmet_HMR_1022 [endoplasmic reticulum] -> lipoxin B4 [endoplasmic reticulum]
   Genes: EPHX2

1230. (reversible) (arm) (arm_HMR_1022_REV)
   lipoxin B4 -> pmet_HMR_1022_REV  (endoplasmic reticulum)
   Genes: EPHX2 or EPHX1

1231. (reversible) (No1) (HMR_1022_REVNo1)
   5.5556e-05 prot_P34913 [cytosol] + pmet_HMR_1022_REV [endoplasmic reticulum] -> 5,6-epoxytetraene [endoplasmic reticulum] + H2O [endoplasmic reticulum]
   Genes: EPHX2

1232. (arm) (arm_HMR_1027)
   5,6-epoxytetraene + H2O -> pmet_HMR_1027  (endoplasmic reticulum)
   Genes: EPHX2 or EPHX1

1233. (No1) (HMR_1027No1)
   5.5556e-05 prot_P34913 [cytosol] + pmet_HMR_1027 [endoplasmic reticulum] -> lipoxin A4 [endoplasmic reticulum]
   Genes: EPHX2

1234. (reversible) (arm) (arm_HMR_1027_REV)
   lipoxin A4 -> pmet_HMR_1027_REV  (endoplasmic reticulum)
   Genes: EPHX2 or EPHX1

1235. (reversible) (No1) (HMR_1027_REVNo1)
   5.5556e-05 prot_P34913 [cytosol] + pmet_HMR_1027_REV [endoplasmic reticulum] -> 5,6-epoxytetraene [endoplasmic reticulum] + H2O [endoplasmic reticulum]
   Genes: EPHX2

1236. (reversible) (No2) (HMR_1027_REVNo2)
   5.2411e-06 prot_P07099 [cytosol] + pmet_HMR_1027_REV [endoplasmic reticulum] -> 5,6-epoxytetraene [endoplasmic reticulum] + H2O [endoplasmic reticulum]
   Genes: EPHX1

1237. (No2) (HMR_1027No2)
   5.2411e-06 prot_P07099 [cytosol] + pmet_HMR_1027 [endoplasmic reticulum] -> lipoxin A4 [endoplasmic reticulum]
   Genes: EPHX1

1238. (reversible) (No2) (HMR_1022_REVNo2)
   5.2411e-06 prot_P07099 [cytosol] + pmet_HMR_1022_REV [endoplasmic reticulum] -> 5,6-epoxytetraene [endoplasmic reticulum] + H2O [endoplasmic reticulum]
   Genes: EPHX1

1239. (No2) (HMR_1022No2)
   5.2411e-06 prot_P07099 [cytosol] + pmet_HMR_1022 [endoplasmic reticulum] -> lipoxin B4 [endoplasmic reticulum]
   Genes: EPHX1

1240. (No2) (HMR_0986No2)
   6.0386e-06 prot_O15296 [cytosol] + pmet_HMR_0986 [endoplasmic reticulum] -> 15(S)-HPETE [endoplasmic reticulum]
   Genes: ALOX15B

1241. (arm) (arm_HMR_0995)
   arachidonate + H+ + NADPH + O2 -> pmet_HMR_0995  (cytosol)
   Genes: PTGS2 or PTGS1

1242. (No1) (HMR_0995No1)
   0.041646 prot_P35354 + pmet_HMR_0995 -> 15(R)-HETE + H2O + NADP+  (cytosol)
   Genes: PTGS2

1243. (No1) (HMR_0998No1)
   15(R)-HETE + O2 + 2.1204e-05 prot_P09917 -> (5S,6S)-epoxy-(15R)-hydroxy-ETE + H2O  (cytosol)
   Genes: ALOX5

1244. (arm) (arm_HMR_1002)
   (5S,6S)-epoxy-(15R)-hydroxy-ETE + H2O -> pmet_HMR_1002  (cytosol)
   Genes: EPHX2 or EPHX1

1245. (No1) (HMR_1002No1)
   5.5556e-05 prot_P34913 + pmet_HMR_1002 -> 15-epi-lipoxin A4  (cytosol)
   Genes: EPHX2

1246. (reversible) (arm) (arm_HMR_1002_REV)
   15-epi-lipoxin A4 -> pmet_HMR_1002_REV  (cytosol)
   Genes: EPHX2 or EPHX1

1247. (reversible) (No1) (HMR_1002_REVNo1)
   5.5556e-05 prot_P34913 + pmet_HMR_1002_REV -> (5S,6S)-epoxy-(15R)-hydroxy-ETE + H2O  (cytosol)
   Genes: EPHX2

1248. (arm) (arm_HMR_1006)
   (5S,6S)-epoxy-(15R)-hydroxy-ETE + H2O -> pmet_HMR_1006  (cytosol)
   Genes: EPHX2 or EPHX1

1249. (No1) (HMR_1006No1)
   5.5556e-05 prot_P34913 + pmet_HMR_1006 -> 15-epi-lipoxin B4  (cytosol)
   Genes: EPHX2

1250. (reversible) (arm) (arm_HMR_1006_REV)
   15-epi-lipoxin B4 -> pmet_HMR_1006_REV  (cytosol)
   Genes: EPHX2 or EPHX1

1251. (reversible) (No1) (HMR_1006_REVNo1)
   5.5556e-05 prot_P34913 + pmet_HMR_1006_REV -> (5S,6S)-epoxy-(15R)-hydroxy-ETE + H2O  (cytosol)
   Genes: EPHX2

1252. (reversible) (No2) (HMR_1006_REVNo2)
   5.2411e-06 prot_P07099 + pmet_HMR_1006_REV -> (5S,6S)-epoxy-(15R)-hydroxy-ETE + H2O  (cytosol)
   Genes: EPHX1

1253. (No2) (HMR_1006No2)
   5.2411e-06 prot_P07099 + pmet_HMR_1006 -> 15-epi-lipoxin B4  (cytosol)
   Genes: EPHX1

1254. (reversible) (No2) (HMR_1002_REVNo2)
   5.2411e-06 prot_P07099 + pmet_HMR_1002_REV -> (5S,6S)-epoxy-(15R)-hydroxy-ETE + H2O  (cytosol)
   Genes: EPHX1

1255. (No2) (HMR_1002No2)
   5.2411e-06 prot_P07099 + pmet_HMR_1002 -> 15-epi-lipoxin A4  (cytosol)
   Genes: EPHX1

1256. (No2) (HMR_0995No2)
   0.041646 prot_P23219 + pmet_HMR_0995 -> 15(R)-HETE + H2O + NADP+  (cytosol)
   Genes: PTGS1

1257. (arm) (arm_HMR_0997)
   arachidonate + H+ + NADPH + O2 -> pmet_HMR_0997  (endoplasmic reticulum)
   Genes: PTGS2 or PTGS1

1258. (No1) (HMR_0997No1)
   0.041646 prot_P35354 [cytosol] + pmet_HMR_0997 [endoplasmic reticulum] -> 15(R)-HETE [endoplasmic reticulum] + H2O [endoplasmic reticulum] + NADP+ [endoplasmic reticulum]
   Genes: PTGS2

1259. (No1) (HMR_1000No1)
   15(R)-HETE [endoplasmic reticulum] + O2 [endoplasmic reticulum] + 2.1204e-05 prot_P09917 [cytosol] -> (5S,6S)-epoxy-(15R)-hydroxy-ETE [endoplasmic reticulum] + H2O [endoplasmic reticulum]
   Genes: ALOX5

1260. (arm) (arm_HMR_1004)
   (5S,6S)-epoxy-(15R)-hydroxy-ETE + H2O -> pmet_HMR_1004  (endoplasmic reticulum)
   Genes: EPHX2 or EPHX1

1261. (No1) (HMR_1004No1)
   5.5556e-05 prot_P34913 [cytosol] + pmet_HMR_1004 [endoplasmic reticulum] -> 15-epi-lipoxin A4 [endoplasmic reticulum]
   Genes: EPHX2

1262. (reversible) (arm) (arm_HMR_1004_REV)
   15-epi-lipoxin A4 -> pmet_HMR_1004_REV  (endoplasmic reticulum)
   Genes: EPHX2 or EPHX1

1263. (reversible) (No1) (HMR_1004_REVNo1)
   5.5556e-05 prot_P34913 [cytosol] + pmet_HMR_1004_REV [endoplasmic reticulum] -> (5S,6S)-epoxy-(15R)-hydroxy-ETE [endoplasmic reticulum] + H2O [endoplasmic reticulum]
   Genes: EPHX2

1264. (arm) (arm_HMR_1008)
   (5S,6S)-epoxy-(15R)-hydroxy-ETE + H2O -> pmet_HMR_1008  (endoplasmic reticulum)
   Genes: EPHX2 or EPHX1

1265. (No1) (HMR_1008No1)
   5.5556e-05 prot_P34913 [cytosol] + pmet_HMR_1008 [endoplasmic reticulum] -> 15-epi-lipoxin B4 [endoplasmic reticulum]
   Genes: EPHX2

1266. (reversible) (arm) (arm_HMR_1008_REV)
   15-epi-lipoxin B4 -> pmet_HMR_1008_REV  (endoplasmic reticulum)
   Genes: EPHX2 or EPHX1

1267. (reversible) (No1) (HMR_1008_REVNo1)
   5.5556e-05 prot_P34913 [cytosol] + pmet_HMR_1008_REV [endoplasmic reticulum] -> (5S,6S)-epoxy-(15R)-hydroxy-ETE [endoplasmic reticulum] + H2O [endoplasmic reticulum]
   Genes: EPHX2

1268. (reversible) (No2) (HMR_1008_REVNo2)
   5.2411e-06 prot_P07099 [cytosol] + pmet_HMR_1008_REV [endoplasmic reticulum] -> (5S,6S)-epoxy-(15R)-hydroxy-ETE [endoplasmic reticulum] + H2O [endoplasmic reticulum]
   Genes: EPHX1

1269. (No2) (HMR_1008No2)
   5.2411e-06 prot_P07099 [cytosol] + pmet_HMR_1008 [endoplasmic reticulum] -> 15-epi-lipoxin B4 [endoplasmic reticulum]
   Genes: EPHX1

1270. (reversible) (No2) (HMR_1004_REVNo2)
   5.2411e-06 prot_P07099 [cytosol] + pmet_HMR_1004_REV [endoplasmic reticulum] -> (5S,6S)-epoxy-(15R)-hydroxy-ETE [endoplasmic reticulum] + H2O [endoplasmic reticulum]
   Genes: EPHX1

1271. (No2) (HMR_1004No2)
   5.2411e-06 prot_P07099 [cytosol] + pmet_HMR_1004 [endoplasmic reticulum] -> 15-epi-lipoxin A4 [endoplasmic reticulum]
   Genes: EPHX1

1272. (No2) (HMR_0997No2)
   0.041646 prot_P23219 [cytosol] + pmet_HMR_0997 [endoplasmic reticulum] -> 15(R)-HETE [endoplasmic reticulum] + H2O [endoplasmic reticulum] + NADP+ [endoplasmic reticulum]
   Genes: PTGS1

1273. (No1) (HMR_1029No1)
   arachidonate + O2 + 6.0386e-06 prot_P18054 -> 12(S)-HPETE  (cytosol)
   Genes: ALOX12

1274. (No1) (HMR_1030No1)
   arachidonate [extracellular] + O2 [extracellular] + 6.0386e-06 prot_P18054 [cytosol] -> 12(S)-HPETE [extracellular]
   Genes: ALOX12

1275. (arm) (arm_HMR_1045)
   12(S)-HPETE -> pmet_HMR_1045  (extracellular)
   Genes: GPX7 or PRDX6 or GPX8 or GPX4 or GPX2 or GPX6 or GPX3 or GPX5 or GPX1

1276. (No1) (HMR_1045No1)
   4.1459e-07 prot_Q96SL4 [cytosol] + pmet_HMR_1045 [extracellular] -> hepoxilin A3 [extracellular]
   Genes: GPX7

1277. (reversible) (arm) (arm_HMR_1045_REV)
   hepoxilin A3 -> pmet_HMR_1045_REV  (extracellular)
   Genes: GPX7 or PRDX6 or GPX8 or GPX4 or GPX2 or GPX6 or GPX3 or GPX5 or GPX1

1278. (reversible) (No1) (HMR_1045_REVNo1)
   4.1459e-07 prot_Q96SL4 [cytosol] + pmet_HMR_1045_REV [extracellular] -> 12(S)-HPETE [extracellular]
   Genes: GPX7

1279. (reversible) (No2) (HMR_1045_REVNo2)
   6.4152e-06 prot_P30041 [cytosol] + pmet_HMR_1045_REV [extracellular] -> 12(S)-HPETE [extracellular]
   Genes: PRDX6

1280. (reversible) (No3) (HMR_1045_REVNo3)
   4.1459e-07 prot_Q8TED1 [cytosol] + pmet_HMR_1045_REV [extracellular] -> 12(S)-HPETE [extracellular]
   Genes: GPX8

1281. (reversible) (No4) (HMR_1045_REVNo4)
   3.0525e-06 prot_P36969 [cytosol] + pmet_HMR_1045_REV [extracellular] -> 12(S)-HPETE [extracellular]
   Genes: GPX4

1282. (reversible) (No5) (HMR_1045_REVNo5)
   4.1459e-07 prot_P18283 [cytosol] + pmet_HMR_1045_REV [extracellular] -> 12(S)-HPETE [extracellular]
   Genes: GPX2

1283. (reversible) (No6) (HMR_1045_REVNo6)
   4.1459e-07 prot_P59796 [cytosol] + pmet_HMR_1045_REV [extracellular] -> 12(S)-HPETE [extracellular]
   Genes: GPX6

1284. (reversible) (No7) (HMR_1045_REVNo7)
   4.1459e-07 prot_P22352 [cytosol] + pmet_HMR_1045_REV [extracellular] -> 12(S)-HPETE [extracellular]
   Genes: GPX3

1285. (reversible) (No8) (HMR_1045_REVNo8)
   4.1459e-07 prot_O75715 [cytosol] + pmet_HMR_1045_REV [extracellular] -> 12(S)-HPETE [extracellular]
   Genes: GPX5

1286. (reversible) (No9) (HMR_1045_REVNo9)
   4.1459e-07 prot_P07203 [cytosol] + pmet_HMR_1045_REV [extracellular] -> 12(S)-HPETE [extracellular]
   Genes: GPX1

1287. (No2) (HMR_1045No2)
   6.4152e-06 prot_P30041 [cytosol] + pmet_HMR_1045 [extracellular] -> hepoxilin A3 [extracellular]
   Genes: PRDX6

1288. (No3) (HMR_1045No3)
   4.1459e-07 prot_Q8TED1 [cytosol] + pmet_HMR_1045 [extracellular] -> hepoxilin A3 [extracellular]
   Genes: GPX8

1289. (No4) (HMR_1045No4)
   3.0525e-06 prot_P36969 [cytosol] + pmet_HMR_1045 [extracellular] -> hepoxilin A3 [extracellular]
   Genes: GPX4

1290. (No5) (HMR_1045No5)
   4.1459e-07 prot_P18283 [cytosol] + pmet_HMR_1045 [extracellular] -> hepoxilin A3 [extracellular]
   Genes: GPX2

1291. (No6) (HMR_1045No6)
   4.1459e-07 prot_P59796 [cytosol] + pmet_HMR_1045 [extracellular] -> hepoxilin A3 [extracellular]
   Genes: GPX6

1292. (No7) (HMR_1045No7)
   4.1459e-07 prot_P22352 [cytosol] + pmet_HMR_1045 [extracellular] -> hepoxilin A3 [extracellular]
   Genes: GPX3

1293. (No8) (HMR_1045No8)
   4.1459e-07 prot_O75715 [cytosol] + pmet_HMR_1045 [extracellular] -> hepoxilin A3 [extracellular]
   Genes: GPX5

1294. (No9) (HMR_1045No9)
   4.1459e-07 prot_P07203 [cytosol] + pmet_HMR_1045 [extracellular] -> hepoxilin A3 [extracellular]
   Genes: GPX1

1295. (No1) (HMR_1033No1)
   arachidonate [endoplasmic reticulum] + O2 [endoplasmic reticulum] + 6.0386e-06 prot_P18054 [cytosol] -> 12(S)-HPETE [endoplasmic reticulum]
   Genes: ALOX12

1296. (No1) (HMR_1039No1)
   12(S)-HPETE [endoplasmic reticulum] + 2 GSH [endoplasmic reticulum] + 6.0386e-06 prot_P18054 [cytosol] -> 12(S)-HETE [endoplasmic reticulum] + GSSG [endoplasmic reticulum] + H2O [endoplasmic reticulum]
   Genes: ALOX12

1297. (arm) (arm_HMR_1072)
   12(S)-HETE + H+ + NADPH + O2 -> pmet_HMR_1072  (endoplasmic reticulum)
   Genes: CYP4F11 or CYP4F22 or CYP4F2 or CYP4F8 or CYP4F3

1298. (No1) (HMR_1072No1)
   0.0006065 prot_Q9HBI6 [cytosol] + pmet_HMR_1072 [endoplasmic reticulum] -> 12,20-diHETE [endoplasmic reticulum] + H2O [endoplasmic reticulum] + NADP+ [endoplasmic reticulum]
   Genes: CYP4F11

1299. (No2) (HMR_1072No2)
   0.00010808 prot_Q6NT55 [cytosol] + pmet_HMR_1072 [endoplasmic reticulum] -> 12,20-diHETE [endoplasmic reticulum] + H2O [endoplasmic reticulum] + NADP+ [endoplasmic reticulum]
   Genes: CYP4F22

1300. (No3) (HMR_1072No3)
   0.0006065 prot_P78329 [cytosol] + pmet_HMR_1072 [endoplasmic reticulum] -> 12,20-diHETE [endoplasmic reticulum] + H2O [endoplasmic reticulum] + NADP+ [endoplasmic reticulum]
   Genes: CYP4F2

1301. (No4) (HMR_1072No4)
   0.00010808 prot_P98187 [cytosol] + pmet_HMR_1072 [endoplasmic reticulum] -> 12,20-diHETE [endoplasmic reticulum] + H2O [endoplasmic reticulum] + NADP+ [endoplasmic reticulum]
   Genes: CYP4F8

1302. (No5) (HMR_1072No5)
   1.177e-05 prot_Q08477 [cytosol] + pmet_HMR_1072 [endoplasmic reticulum] -> 12,20-diHETE [endoplasmic reticulum] + H2O [endoplasmic reticulum] + NADP+ [endoplasmic reticulum]
   Genes: CYP4F3

1303. (No1) (HMR_1077No1)
   12(S)-HETE [endoplasmic reticulum] + 2 H+ [endoplasmic reticulum] + O2 [endoplasmic reticulum] + 2.1204e-05 prot_P09917 [cytosol] -> H2O [endoplasmic reticulum] + leukotriene B4 [endoplasmic reticulum]
   Genes: ALOX5

1304. (arm) (arm_HMR_1049)
   12(S)-HPETE -> pmet_HMR_1049  (endoplasmic reticulum)
   Genes: GPX7 or PRDX6 or GPX8 or GPX4 or GPX2 or GPX6 or GPX3 or GPX5 or GPX1

1305. (No1) (HMR_1049No1)
   4.1459e-07 prot_Q96SL4 [cytosol] + pmet_HMR_1049 [endoplasmic reticulum] -> hepoxilin A3 [endoplasmic reticulum]
   Genes: GPX7

1306. (arm) (arm_HMR_1053)
   GSH + hepoxilin A3 -> pmet_HMR_1053  (endoplasmic reticulum)
   Genes: MGST1 or GSTO2 or GSTP1 or MGST2 or GSTT2 or GSTZ1 or GSTT2B or GSTM1 or GSTM5 or GSTM3 or MGST3 or PTGES or GSTO1 or HPGDS or GSTM4 or GSTA4 or GSTA3 or GSTA5 or GSTK1 or GSTM2 or GSTA1 or GSTA2

1307. (No1) (HMR_1053No1)
   2.0276e-07 prot_P10620 [cytosol] + pmet_HMR_1053 [endoplasmic reticulum] -> hepoxilin A3-c [endoplasmic reticulum]
   Genes: MGST1

1308. (reversible) (arm) (arm_HMR_1053_REV)
   hepoxilin A3-c -> pmet_HMR_1053_REV  (endoplasmic reticulum)
   Genes: MGST1 or GSTO2 or GSTP1 or MGST2 or GSTT2 or GSTZ1 or GSTT2B or GSTM1 or GSTM5 or GSTM3 or MGST3 or PTGES or GSTO1 or HPGDS or GSTM4 or GSTA4 or GSTA3 or GSTA5 or GSTK1 or GSTM2 or GSTA1 or GSTA2

1309. (reversible) (No1) (HMR_1053_REVNo1)
   2.8935e-08 prot_P10620 [cytosol] + pmet_HMR_1053_REV [endoplasmic reticulum] -> GSH [endoplasmic reticulum] + hepoxilin A3 [endoplasmic reticulum]
   Genes: MGST1

1310. (arm) (arm_HMR_1057)
   H2O + hepoxilin A3 -> pmet_HMR_1057  (endoplasmic reticulum)
   Genes: EPHX2 or EPHX1

1311. (No1) (HMR_1057No1)
   5.5556e-05 prot_P34913 [cytosol] + pmet_HMR_1057 [endoplasmic reticulum] -> trioxilin A3 [endoplasmic reticulum]
   Genes: EPHX2

1312. (reversible) (arm) (arm_HMR_1057_REV)
   trioxilin A3 -> pmet_HMR_1057_REV  (endoplasmic reticulum)
   Genes: EPHX2 or EPHX1

1313. (reversible) (No1) (HMR_1057_REVNo1)
   5.5556e-05 prot_P34913 [cytosol] + pmet_HMR_1057_REV [endoplasmic reticulum] -> H2O [endoplasmic reticulum] + hepoxilin A3 [endoplasmic reticulum]
   Genes: EPHX2

1314. (arm) (arm_HMR_1061)
   H+ + hepoxilin A3 + NADPH + O2 -> pmet_HMR_1061  (endoplasmic reticulum)
   Genes: CYP4F11 or CYP4F22 or CYP4F2 or CYP4F8 or CYP4F3

1315. (No1) (HMR_1061No1)
   0.0006065 prot_Q9HBI6 [cytosol] + pmet_HMR_1061 [endoplasmic reticulum] -> 20-OH-hepoxilin A3 [endoplasmic reticulum] + H2O [endoplasmic reticulum] + NADP+ [endoplasmic reticulum]
   Genes: CYP4F11

1316. (No2) (HMR_1061No2)
   0.00010808 prot_Q6NT55 [cytosol] + pmet_HMR_1061 [endoplasmic reticulum] -> 20-OH-hepoxilin A3 [endoplasmic reticulum] + H2O [endoplasmic reticulum] + NADP+ [endoplasmic reticulum]
   Genes: CYP4F22

1317. (No3) (HMR_1061No3)
   0.0006065 prot_P78329 [cytosol] + pmet_HMR_1061 [endoplasmic reticulum] -> 20-OH-hepoxilin A3 [endoplasmic reticulum] + H2O [endoplasmic reticulum] + NADP+ [endoplasmic reticulum]
   Genes: CYP4F2

1318. (No4) (HMR_1061No4)
   0.00010808 prot_P98187 [cytosol] + pmet_HMR_1061 [endoplasmic reticulum] -> 20-OH-hepoxilin A3 [endoplasmic reticulum] + H2O [endoplasmic reticulum] + NADP+ [endoplasmic reticulum]
   Genes: CYP4F8

1319. (No5) (HMR_1061No5)
   1.177e-05 prot_Q08477 [cytosol] + pmet_HMR_1061 [endoplasmic reticulum] -> 20-OH-hepoxilin A3 [endoplasmic reticulum] + H2O [endoplasmic reticulum] + NADP+ [endoplasmic reticulum]
   Genes: CYP4F3

1320. (reversible) (arm) (arm_HMR_1049_REV)
   hepoxilin A3 -> pmet_HMR_1049_REV  (endoplasmic reticulum)
   Genes: GPX7 or PRDX6 or GPX8 or GPX4 or GPX2 or GPX6 or GPX3 or GPX5 or GPX1

1321. (reversible) (No1) (HMR_1049_REVNo1)
   4.1459e-07 prot_Q96SL4 [cytosol] + pmet_HMR_1049_REV [endoplasmic reticulum] -> 12(S)-HPETE [endoplasmic reticulum]
   Genes: GPX7

1322. (reversible) (No2) (HMR_1049_REVNo2)
   6.4152e-06 prot_P30041 [cytosol] + pmet_HMR_1049_REV [endoplasmic reticulum] -> 12(S)-HPETE [endoplasmic reticulum]
   Genes: PRDX6

1323. (reversible) (No3) (HMR_1049_REVNo3)
   4.1459e-07 prot_Q8TED1 [cytosol] + pmet_HMR_1049_REV [endoplasmic reticulum] -> 12(S)-HPETE [endoplasmic reticulum]
   Genes: GPX8

1324. (reversible) (No4) (HMR_1049_REVNo4)
   3.0525e-06 prot_P36969 [cytosol] + pmet_HMR_1049_REV [endoplasmic reticulum] -> 12(S)-HPETE [endoplasmic reticulum]
   Genes: GPX4

1325. (reversible) (No5) (HMR_1049_REVNo5)
   4.1459e-07 prot_P18283 [cytosol] + pmet_HMR_1049_REV [endoplasmic reticulum] -> 12(S)-HPETE [endoplasmic reticulum]
   Genes: GPX2

1326. (reversible) (No6) (HMR_1049_REVNo6)
   4.1459e-07 prot_P59796 [cytosol] + pmet_HMR_1049_REV [endoplasmic reticulum] -> 12(S)-HPETE [endoplasmic reticulum]
   Genes: GPX6

1327. (reversible) (No7) (HMR_1049_REVNo7)
   4.1459e-07 prot_P22352 [cytosol] + pmet_HMR_1049_REV [endoplasmic reticulum] -> 12(S)-HPETE [endoplasmic reticulum]
   Genes: GPX3

1328. (reversible) (No8) (HMR_1049_REVNo8)
   4.1459e-07 prot_O75715 [cytosol] + pmet_HMR_1049_REV [endoplasmic reticulum] -> 12(S)-HPETE [endoplasmic reticulum]
   Genes: GPX5

1329. (reversible) (No9) (HMR_1049_REVNo9)
   4.1459e-07 prot_P07203 [cytosol] + pmet_HMR_1049_REV [endoplasmic reticulum] -> 12(S)-HPETE [endoplasmic reticulum]
   Genes: GPX1

1330. (reversible) (No2) (HMR_1057_REVNo2)
   5.2411e-06 prot_P07099 [cytosol] + pmet_HMR_1057_REV [endoplasmic reticulum] -> H2O [endoplasmic reticulum] + hepoxilin A3 [endoplasmic reticulum]
   Genes: EPHX1

1331. (No2) (HMR_1057No2)
   5.2411e-06 prot_P07099 [cytosol] + pmet_HMR_1057 [endoplasmic reticulum] -> trioxilin A3 [endoplasmic reticulum]
   Genes: EPHX1

1332. (reversible) (No2) (HMR_1053_REVNo2)
   2.8935e-08 prot_Q9H4Y5 [cytosol] + pmet_HMR_1053_REV [endoplasmic reticulum] -> GSH [endoplasmic reticulum] + hepoxilin A3 [endoplasmic reticulum]
   Genes: GSTO2

1333. (reversible) (No3) (HMR_1053_REVNo3)
   2.8935e-08 prot_P09211 [cytosol] + pmet_HMR_1053_REV [endoplasmic reticulum] -> GSH [endoplasmic reticulum] + hepoxilin A3 [endoplasmic reticulum]
   Genes: GSTP1

1334. (reversible) (No4) (HMR_1053_REVNo4)
   2.8935e-08 prot_Q99735 [cytosol] + pmet_HMR_1053_REV [endoplasmic reticulum] -> GSH [endoplasmic reticulum] + hepoxilin A3 [endoplasmic reticulum]
   Genes: MGST2

1335. (reversible) (No5) (HMR_1053_REVNo5)
   2.8935e-08 prot_O43708 [cytosol] + pmet_HMR_1053_REV [endoplasmic reticulum] -> GSH [endoplasmic reticulum] + hepoxilin A3 [endoplasmic reticulum]
   Genes: GSTZ1

1336. (reversible) (No6) (HMR_1053_REVNo6)
   2.8935e-08 prot_P0CG30 [cytosol] + pmet_HMR_1053_REV [endoplasmic reticulum] -> GSH [endoplasmic reticulum] + hepoxilin A3 [endoplasmic reticulum]
   Genes: GSTT2B

1337. (reversible) (No7) (HMR_1053_REVNo7)
   2.8935e-08 prot_P09488 [cytosol] + pmet_HMR_1053_REV [endoplasmic reticulum] -> GSH [endoplasmic reticulum] + hepoxilin A3 [endoplasmic reticulum]
   Genes: GSTM1

1338. (reversible) (No8) (HMR_1053_REVNo8)
   2.8935e-08 prot_P46439 [cytosol] + pmet_HMR_1053_REV [endoplasmic reticulum] -> GSH [endoplasmic reticulum] + hepoxilin A3 [endoplasmic reticulum]
   Genes: GSTM5

1339. (reversible) (No9) (HMR_1053_REVNo9)
   2.8935e-08 prot_P21266 [cytosol] + pmet_HMR_1053_REV [endoplasmic reticulum] -> GSH [endoplasmic reticulum] + hepoxilin A3 [endoplasmic reticulum]
   Genes: GSTM3

1340. (reversible) (No10) (HMR_1053_REVNo10)
   2.8935e-08 prot_O14880 [cytosol] + pmet_HMR_1053_REV [endoplasmic reticulum] -> GSH [endoplasmic reticulum] + hepoxilin A3 [endoplasmic reticulum]
   Genes: MGST3

1341. (reversible) (No11) (HMR_1053_REVNo11)
   3.7037e-06 prot_O14684 [cytosol] + pmet_HMR_1053_REV [endoplasmic reticulum] -> GSH [endoplasmic reticulum] + hepoxilin A3 [endoplasmic reticulum]
   Genes: PTGES

1342. (reversible) (No12) (HMR_1053_REVNo12)
   2.8935e-08 prot_P78417 [cytosol] + pmet_HMR_1053_REV [endoplasmic reticulum] -> GSH [endoplasmic reticulum] + hepoxilin A3 [endoplasmic reticulum]
   Genes: GSTO1

1343. (reversible) (No13) (HMR_1053_REVNo13)
   2.8935e-08 prot_O60760 [cytosol] + pmet_HMR_1053_REV [endoplasmic reticulum] -> GSH [endoplasmic reticulum] + hepoxilin A3 [endoplasmic reticulum]
   Genes: HPGDS

1344. (reversible) (No14) (HMR_1053_REVNo14)
   2.8935e-08 prot_Q03013 [cytosol] + pmet_HMR_1053_REV [endoplasmic reticulum] -> GSH [endoplasmic reticulum] + hepoxilin A3 [endoplasmic reticulum]
   Genes: GSTM4

1345. (reversible) (No15) (HMR_1053_REVNo15)
   2.8935e-08 prot_O15217 [cytosol] + pmet_HMR_1053_REV [endoplasmic reticulum] -> GSH [endoplasmic reticulum] + hepoxilin A3 [endoplasmic reticulum]
   Genes: GSTA4

1346. (reversible) (No16) (HMR_1053_REVNo16)
   2.8935e-08 prot_Q16772 [cytosol] + pmet_HMR_1053_REV [endoplasmic reticulum] -> GSH [endoplasmic reticulum] + hepoxilin A3 [endoplasmic reticulum]
   Genes: GSTA3

1347. (reversible) (No17) (HMR_1053_REVNo17)
   2.8935e-08 prot_Q7RTV2 [cytosol] + pmet_HMR_1053_REV [endoplasmic reticulum] -> GSH [endoplasmic reticulum] + hepoxilin A3 [endoplasmic reticulum]
   Genes: GSTA5

1348. (reversible) (No18) (HMR_1053_REVNo18)
   2.8935e-08 prot_Q9Y2Q3 [cytosol] + pmet_HMR_1053_REV [endoplasmic reticulum] -> GSH [endoplasmic reticulum] + hepoxilin A3 [endoplasmic reticulum]
   Genes: GSTK1

1349. (reversible) (No19) (HMR_1053_REVNo19)
   2.8935e-08 prot_P28161 [cytosol] + pmet_HMR_1053_REV [endoplasmic reticulum] -> GSH [endoplasmic reticulum] + hepoxilin A3 [endoplasmic reticulum]
   Genes: GSTM2

1350. (reversible) (No20) (HMR_1053_REVNo20)
   2.8935e-08 prot_P08263 [cytosol] + pmet_HMR_1053_REV [endoplasmic reticulum] -> GSH [endoplasmic reticulum] + hepoxilin A3 [endoplasmic reticulum]
   Genes: GSTA1

1351. (reversible) (No21) (HMR_1053_REVNo21)
   2.8935e-08 prot_P09210 [cytosol] + pmet_HMR_1053_REV [endoplasmic reticulum] -> GSH [endoplasmic reticulum] + hepoxilin A3 [endoplasmic reticulum]
   Genes: GSTA2

1352. (No2) (HMR_1053No2)
   2.0276e-07 prot_Q9H4Y5 [cytosol] + pmet_HMR_1053 [endoplasmic reticulum] -> hepoxilin A3-c [endoplasmic reticulum]
   Genes: GSTO2

1353. (No3) (HMR_1053No3)
   2.0276e-07 prot_P09211 [cytosol] + pmet_HMR_1053 [endoplasmic reticulum] -> hepoxilin A3-c [endoplasmic reticulum]
   Genes: GSTP1

1354. (No4) (HMR_1053No4)
   2.0276e-07 prot_Q99735 [cytosol] + pmet_HMR_1053 [endoplasmic reticulum] -> hepoxilin A3-c [endoplasmic reticulum]
   Genes: MGST2

1355. (No5) (HMR_1053No5)
   2.0276e-07 prot_O43708 [cytosol] + pmet_HMR_1053 [endoplasmic reticulum] -> hepoxilin A3-c [endoplasmic reticulum]
   Genes: GSTZ1

1356. (No6) (HMR_1053No6)
   2.0276e-07 prot_P0CG30 [cytosol] + pmet_HMR_1053 [endoplasmic reticulum] -> hepoxilin A3-c [endoplasmic reticulum]
   Genes: GSTT2B

1357. (No7) (HMR_1053No7)
   2.0276e-07 prot_P09488 [cytosol] + pmet_HMR_1053 [endoplasmic reticulum] -> hepoxilin A3-c [endoplasmic reticulum]
   Genes: GSTM1

1358. (No8) (HMR_1053No8)
   2.0276e-07 prot_P46439 [cytosol] + pmet_HMR_1053 [endoplasmic reticulum] -> hepoxilin A3-c [endoplasmic reticulum]
   Genes: GSTM5

1359. (No9) (HMR_1053No9)
   2.0276e-07 prot_P21266 [cytosol] + pmet_HMR_1053 [endoplasmic reticulum] -> hepoxilin A3-c [endoplasmic reticulum]
   Genes: GSTM3

1360. (No10) (HMR_1053No10)
   2.0276e-07 prot_O14880 [cytosol] + pmet_HMR_1053 [endoplasmic reticulum] -> hepoxilin A3-c [endoplasmic reticulum]
   Genes: MGST3

1361. (No11) (HMR_1053No11)
   3.7037e-06 prot_O14684 [cytosol] + pmet_HMR_1053 [endoplasmic reticulum] -> hepoxilin A3-c [endoplasmic reticulum]
   Genes: PTGES

1362. (No12) (HMR_1053No12)
   2.0276e-07 prot_P78417 [cytosol] + pmet_HMR_1053 [endoplasmic reticulum] -> hepoxilin A3-c [endoplasmic reticulum]
   Genes: GSTO1

1363. (No13) (HMR_1053No13)
   2.0276e-07 prot_O60760 [cytosol] + pmet_HMR_1053 [endoplasmic reticulum] -> hepoxilin A3-c [endoplasmic reticulum]
   Genes: HPGDS

1364. (No14) (HMR_1053No14)
   2.0276e-07 prot_Q03013 [cytosol] + pmet_HMR_1053 [endoplasmic reticulum] -> hepoxilin A3-c [endoplasmic reticulum]
   Genes: GSTM4

1365. (No15) (HMR_1053No15)
   2.0276e-07 prot_O15217 [cytosol] + pmet_HMR_1053 [endoplasmic reticulum] -> hepoxilin A3-c [endoplasmic reticulum]
   Genes: GSTA4

1366. (No16) (HMR_1053No16)
   2.0276e-07 prot_Q16772 [cytosol] + pmet_HMR_1053 [endoplasmic reticulum] -> hepoxilin A3-c [endoplasmic reticulum]
   Genes: GSTA3

1367. (No17) (HMR_1053No17)
   2.0276e-07 prot_Q7RTV2 [cytosol] + pmet_HMR_1053 [endoplasmic reticulum] -> hepoxilin A3-c [endoplasmic reticulum]
   Genes: GSTA5

1368. (No18) (HMR_1053No18)
   2.0276e-07 prot_Q9Y2Q3 [cytosol] + pmet_HMR_1053 [endoplasmic reticulum] -> hepoxilin A3-c [endoplasmic reticulum]
   Genes: GSTK1

1369. (No19) (HMR_1053No19)
   2.0276e-07 prot_P28161 [cytosol] + pmet_HMR_1053 [endoplasmic reticulum] -> hepoxilin A3-c [endoplasmic reticulum]
   Genes: GSTM2

1370. (No20) (HMR_1053No20)
   2.0276e-07 prot_P08263 [cytosol] + pmet_HMR_1053 [endoplasmic reticulum] -> hepoxilin A3-c [endoplasmic reticulum]
   Genes: GSTA1

1371. (No21) (HMR_1053No21)
   2.0276e-07 prot_P09210 [cytosol] + pmet_HMR_1053 [endoplasmic reticulum] -> hepoxilin A3-c [endoplasmic reticulum]
   Genes: GSTA2

1372. (No2) (HMR_1049No2)
   6.4152e-06 prot_P30041 [cytosol] + pmet_HMR_1049 [endoplasmic reticulum] -> hepoxilin A3 [endoplasmic reticulum]
   Genes: PRDX6

1373. (No3) (HMR_1049No3)
   4.1459e-07 prot_Q8TED1 [cytosol] + pmet_HMR_1049 [endoplasmic reticulum] -> hepoxilin A3 [endoplasmic reticulum]
   Genes: GPX8

1374. (No4) (HMR_1049No4)
   3.0525e-06 prot_P36969 [cytosol] + pmet_HMR_1049 [endoplasmic reticulum] -> hepoxilin A3 [endoplasmic reticulum]
   Genes: GPX4

1375. (No5) (HMR_1049No5)
   4.1459e-07 prot_P18283 [cytosol] + pmet_HMR_1049 [endoplasmic reticulum] -> hepoxilin A3 [endoplasmic reticulum]
   Genes: GPX2